Glycolate biosynthesis in Parvularcula mediterranea

Class: Organic acid metabolism. Proteins placed by automatic annotation (unreviewed entries).

Sub-pathway: glycolate from 2-phosphoglycolate
Step 1 of 1: phosphoglycolate phosphatase (EC 3.1.3.18). Genes: HK107_07935 (A0A7Y3RLF4)
  2-phosphoglycolate + H2O = glycolate + phosphate [RHEA:14369]
